# Tryptophan metabolism - Pseudohalocynthiibacter aestuariivivens
KEGG pathway paed00380
Organism: Pseudohalocynthiibacter aestuariivivens (Prokaryotes > Bacteria > Alphaproteobacteria > Pseudohalocynthiibacter)
Genes are placed on KEGG's reference pathway by orthology. The organism may not use every step.
Class: Metabolism > Amino acid metabolism

[Reactions]
- 3-Hydroxyanthranilate => Cinnavalininate. 2 3-Hydroxyanthranilate + 4 Oxygen <=> Cinnavalininate + 2 Superoxide + 2 Hydrogen peroxide + 2 H+ (R02670, EC 1.11.1.21). Catalysed by catalase-peroxidase: katG (G5B38_02010).
- Indole-3-acetaldehyde => Indole-3-acetate. Indole-3-acetaldehyde + NAD+ + H2O <=> Indole-3-acetate + NADH + H+ (R02678, EC 1.2.1.3). Catalysed by aldehyde dehydrogenase (NAD+): G5B38_07630, G5B38_11555, G5B38_17475.
- (Indol-3-yl)acetamide => Indole-3-acetate. (Indol-3-yl)acetamide + H2O <=> Indole-3-acetate + Ammonia (R03096, EC 3.5.1.4). Catalysed by amidase: G5B38_04055, G5B38_09410.
- 3-Indoleacetonitrile => (Indol-3-yl)acetamide. (Indol-3-yl)acetamide <=> 3-Indoleacetonitrile + H2O (R04020, EC 4.2.1.84). Catalysed by nitrile hydratase subunit alpha: nthA (G5B38_01230), nthA (G5B38_07265); nitrile hydratase subunit beta: nthB (G5B38_01235), G5B38_07260.
- 3-Hydroxykynurenamine => 4,8-Dihydroxyquinoline. 3-Hydroxykynurenamine + Oxygen <=> 4,8-Dihydroxyquinoline + Ammonia + Hydrogen peroxide (R04907, EC 1.4.3.4). Catalysed by monoamine oxidase: G5B38_09025.
- 2-Oxoadipate => Glutaryl-CoA. 2-Oxoadipate + CoA + NAD+ <=> Glutaryl-CoA + CO2 + NADH + H+ (R01933, EC 1.2.1.-). Catalysed by dihydrolipoyl dehydrogenase: lpdA (G5B38_03050), lpdA (G5B38_03200), lpdA (G5B38_08170), G5B38_14880, lpdA (G5B38_15395); 2-oxoglutarate dehydrogenase E2 component (dihydrolipoamide succinyltransferase): odhB (G5B38_15410).
- Glutaryl-CoA => Crotonoyl-CoA. Glutaryl-CoA + Electron-transferring flavoprotein <=> Crotonoyl-CoA + Reduced electron-transferring flavoprotein + CO2 (R02488, EC 1.3.8.6). Catalysed by glutaryl-CoA dehydrogenase: G5B38_02550.
- Crotonoyl-CoA => (S)-3-Hydroxybutanoyl-CoA. (S)-3-Hydroxybutanoyl-CoA <=> Crotonoyl-CoA + H2O (R03026, EC 4.2.1.17). Catalysed by 3-hydroxyacyl-CoA dehydrogenase / enoyl-CoA hydratase / 3-hydroxybutyryl-CoA epimerase: G5B38_06060, G5B38_14890.
- (S)-3-Hydroxybutanoyl-CoA => Acetoacetyl-CoA. (S)-3-Hydroxybutanoyl-CoA + NAD+ <=> Acetoacetyl-CoA + NADH + H+ (R01975, EC 1.1.1.35). Catalysed by 3-hydroxyacyl-CoA dehydrogenase / enoyl-CoA hydratase / 3-hydroxybutyryl-CoA epimerase: G5B38_06060, G5B38_14890.
- Acetoacetyl-CoA => Acetyl-CoA. 2 Acetyl-CoA <=> CoA + Acetoacetyl-CoA (R00238, EC 2.3.1.9). Catalysed by acetyl-CoA C-acetyltransferase: G5B38_06055, G5B38_08860, G5B38_10200, G5B38_11325, G5B38_14895, G5B38_15880.
- 5-Hydroxykynurenamine => 4,6-Dihydroxyquinoline. 5-Hydroxykynurenamine + H2O + Oxygen <=> 4,6-Dihydroxyquinoline + Ammonia + Hydrogen peroxide + H2O (R04908, EC 1.4.3.4). Catalysed by monoamine oxidase: G5B38_09025.
- Serotonin => 5-Hydroxyindoleacetaldehyde. Serotonin + H2O + Oxygen <=> 5-Hydroxyindoleacetaldehyde + Ammonia + Hydrogen peroxide (R02908, EC 1.4.3.4). Catalysed by monoamine oxidase: G5B38_09025.
- 5-Hydroxyindoleacetaldehyde => 5-Hydroxyindoleacetate. 5-Hydroxyindoleacetaldehyde + NAD+ + H2O <=> 5-Hydroxyindoleacetate + H+ + NADH (R04903, EC 1.2.1.3). Catalysed by aldehyde dehydrogenase (NAD+): G5B38_07630, G5B38_11555, G5B38_17475.
- Tryptamine => Indole-3-acetaldehyde. Tryptamine + H2O + Oxygen <=> Indole-3-acetaldehyde + Ammonia + Hydrogen peroxide (R02173, EC 1.4.3.4). Catalysed by monoamine oxidase: G5B38_09025.
